TRIF (TICAM1)-mediated TLR4 signaling

Organism: Gallus gallus
Source: Reactome R-GGA-937061; GO: TRIF-dependent toll-like receptor signaling pathway (GO:0035666)

Inferred computationally, by protein orthology, from the curated human pathway; names of forms and residue numbers follow that pathway's proteins.

Parent pathway: MyD88-independent TLR4 cascade
Contains the pathways:
- TRIF-mediated programmed cell death
- TAK1-dependent IKK and NF-kappa-B activation
- TRAF6-mediated induction of TAK1 complex within TLR4 complex
- IKK complex recruitment mediated by RIP1
- MAP kinase activation
- Activation of IRF3, IRF7 mediated by TBK1, IKKε (IKBKE)

PMID: 15814722, 12855817, 14517278, 14530355, 28427457, 14739303

Members (sub-pathways included) (71): ATF1, ATF2, BIRC2, CASP8, CD14, CWF19L1, DUSP3, DUSP4, FADD, FOS, IKBKB, IKBKE, IKBKG, IRAK2, IRF3, JUN, LOC100858386, LRRC14, LY96, MAP2K3, MAP2K4, MAP2K6, MAP3K7, MAP3K8, MAPK10, MAPK14, MAPK3, MAPK8, MAPK9, MAPKAPK2, MKP3, N4BP1, NFKB1, NFKB2, NFKBIA, NFKBIB, NKIRAS1, NKIRAS2, NLRC5, NLRX1, OPTN, PTPN11, RCJMB04_15e18, RCJMB04_15n4, RCJMB04_38f16, RCJMB04_7c2, RELA, RPS27A, RPS6KA1, RPS6KA2, RPS6KA3, RPS6KA5, SARM1, TAB1, TAB2, TAB3, TANK, TBK1, TICAM1, TLR4, TNIP2, TRAF2, TRAF3, TRAF6, UBA52, UBE2D1, UBE2D2, UBE2D3, USP14, USP41, VRK3